Oxalobacter aliiformigenes Va3

Carbohydrate-active enzymes of this genome, by CAZy family (locus or protein name [GenBank protein]).
Taxonomy ID: 2946593
Lineage: cellular organisms; Bacteria; Pseudomonadati; Pseudomonadota; Betaproteobacteria; Burkholderiales; Oxalobacteraceae; Oxalobacter
Glycoside Hydrolases (GH) in 16 proteins; GlycosylTransferases (GT) in 21 proteins; Carbohydrate Esterases (CE) in 3 proteins; Carbohydrate-Binding Modules (CBM) in 4 proteins

GH3
  NB647_03380 (NagZ) [WAV89860.1]
GH15
  NB647_04270 [WAV90013.1]
GH23
  NB647_02195 [WAV89651.1]
  NB647_00555 [WAV89356.1]
GH23+CBM50+CBM50
  NB647_03815 [WAV89932.1]
GH24
  NB647_05750 [WAV88411.1]
GH77
  NB647_00875 (MalQ) [WAV89416.1]
GH102
  NB647_02175 [WAV89647.1]
GH103
  NB647_01515 (MltB) [WAV90202.1]
GHnc
  NB647_06715 (MltG) [WAV88589.1]
  NB647_03565 [WAV89890.1]
GT2
  NB647_01370 [WAV89508.1]
  NB647_08870 [WAV88976.1]
  NB647_04450 (PgaC) [WAV90047.1]
  NB647_04905 [WAV90135.1]
  NB647_07520 [WAV88729.1]
  NB647_06255 [WAV88503.1]
GT4
  NB647_08865 (fragment) [WAV88975.1]
GT5
  NB647_02985 (GlgA) [WAV89790.1]
GT9
  NB647_08875 (WaaF) [WAV88977.1]
  NB647_00565 (WaaC) [WAV89358.1]
GT19
  NB647_08575 (LpxB) [WAV88921.1]
GT28
  NB647_01865 (MurG) [WAV89591.1]
GT30
  NB647_01800 (WaaA) [WAV89580.1]
GT35
  NB647_02990 [WAV89791.1]
GT51
  NB647_02295 (MtgA) [WAV89668.1]
  NB647_10340 [WAV89223.1]
GT75
  NB647_07550 [WAV88735.1]
GT84+GH189+GH94
  NB647_08700 [WAV88943.1]
GT104
  NB647_07670 (EarP) [WAV88754.1]
GT119
  NB647_03560 (RodA) [WAV89889.1]
GTnc
  NB647_07590 [WAV88743.1]
CE4
  NB647_05930 [WAV88445.1]
CE4+GH153
  NB647_04455 (PgaB) [WAV90048.1]
CE11
  NB647_01895 (LpxC) [WAV89597.1]
CBM48+GH13
  NB647_02965 (GlgB) [WAV89786.1]
  NB647_02970 (GlgX) [WAV89787.1]
CBM50
  NB647_09225 [WAV89041.1]